Molybdopterin biosynthesis in Aporhodopirellula sallentina SM41

Class: Cofactor biosynthesis. Proteins placed by automatic annotation (unreviewed entries).

Member: molybdopterin molybdotransferase (EC 2.10.1.1). Genes: RSSM_03923 (M5U9V6)
  adenylyl-molybdopterin + molybdate = Mo-molybdopterin + AMP + H(+) [RHEA:35047]
Member: GTP 3',8-cyclase (EC 4.1.99.22). Genes: moaA (RSSM_00012, M5UAN5)
  GTP + AH2 + S-adenosyl-L-methionine = (8S)-3',8-cyclo-7,8-dihydroguanosine 5'-triphosphate + 5'-deoxyadenosine + L-methionine + A + H(+) [RHEA:49576]
Member: cyclic pyranopterin monophosphate synthase (EC 4.6.1.17). Genes: moaC (RSSM_03888, M5TZP4)
  (8S)-3',8-cyclo-7,8-dihydroguanosine 5'-triphosphate = cyclic pyranopterin phosphate + diphosphate [RHEA:49580]
Other members. Genes: RSSM_04537 (M5U842)
